Biotin metabolism in Lelliottia amnigena
Subsystem of Lelliottia_amnigena_S13_bc13_testmultiplegenomes (TheMEMOLab/SalmonMicrobialGenomeAtlas_SMGA), a genome-scale metabolic model of Lelliottia amnigena. It holds 8 reactions and 9 genes.

- L-alanine + proton + Pimeloyl-CoA <-> 8-Amino-7-oxononanoate + Carbon dioxide + Coenzyme A in the cytosol. 8-amino-7-oxononanoate synthase (EC 2.3.1.47), encoded by Lelliottia_amnigena_S13_bc13__testmultiplegenomes.RAST.CDS.2480.
- 8-Amino-7-oxononanoate + S-Adenosyl-L-methionine <-> S-Adenosyl-4-methylthio-2-oxobutanoate + 7,8-Diaminononanoate in the cytosol. adenosylmethionine-8-amino-7-oxononanoate transaminase (EC 2.6.1.62), encoded by Lelliottia_amnigena_S13_bc13__testmultiplegenomes.RAST.CDS.2482.
- ATP + Carbon dioxide + 7,8-Diaminononanoate -> ADP + Dethiobiotin + 3 proton + hydrogenphosphate in the cytosol. dethiobiotin synthase (EC 6.3.3.3), encoded by Lelliottia_amnigena_S13_bc13__testmultiplegenomes.RAST.CDS.2478 or Lelliottia_amnigena_S13_bc13__testmultiplegenomes.RAST.CDS.1576 or Lelliottia_amnigena_S13_bc13__testmultiplegenomes.RAST.CDS.2477.
- Biotinyl-5-AMP + Diphosphate -> ATP + Biotin + proton in the cytosol. biotin-[acetyl-CoA-carboxylase] ligase, irreversible, encoded by Lelliottia_amnigena_S13_bc13__testmultiplegenomes.RAST.CDS.4120.
- d-biotin d-sulfoxide + proton + Nicotinamide adenine dinucleotide - reduced -> Biotin + Water + Nicotinamide adenine dinucleotide in the cytosol. Biotin sulfoxide reductase, encoded by Lelliottia_amnigena_S13_bc13__testmultiplegenomes.RAST.CDS.3649 or Lelliottia_amnigena_S13_bc13__testmultiplegenomes.RAST.CDS.3649 or Lelliottia_amnigena_S13_bc13__testmultiplegenomes.RAST.CDS.3649.
- d-biotin d-sulfoxide + proton + Nicotinamide adenine dinucleotide phosphate - reduced -> Biotin + Water + Nicotinamide adenine dinucleotide phosphate in the cytosol. Biotin sulfoxide reductase (EC 1.-.-.-), encoded by Lelliottia_amnigena_S13_bc13__testmultiplegenomes.RAST.CDS.3649 or Lelliottia_amnigena_S13_bc13__testmultiplegenomes.RAST.CDS.3649.
- Apocarboxylase (Lys residue) + Biotinyl-5-AMP -> AMP + Holocarboxylase (biotin covalent bound to Lys residue of apoC) + proton in the cytosol. Holocarboxylase Synthestase (Biotin Protein Ligase), encoded by Lelliottia_amnigena_S13_bc13__testmultiplegenomes.RAST.CDS.4120.
- Holocarboxylase (biotin covalent bound to Lys residue of apoC) + ATP + Bicarbonate -> ADP + Carboxybiotin-carboxyl-carrier protein + proton + hydrogenphosphate in the cytosol. biotin-carboxyl-carrier-protein:carbon-dioxide ligase (ADP-forming), encoded by Lelliottia_amnigena_S13_bc13__testmultiplegenomes.RAST.CDS.4422 and Lelliottia_amnigena_S13_bc13__testmultiplegenomes.RAST.CDS.4423 and Lelliottia_amnigena_S13_bc13__testmultiplegenomes.RAST.CDS.4120.